Purine nucleoside salvage in Paenibacillus albicereus

Class: Purine metabolism. Proteins placed by automatic annotation (unreviewed entries).

Member: purine-nucleoside phosphorylase (EC 2.4.2.1). Genes: HGI30_09785 (A0A6H2GWL7)
  a purine 2'-deoxy-D-ribonucleoside + phosphate = a purine nucleobase + 2-deoxy-alpha-D-ribose 1-phosphate [RHEA:36431]
